One subsystem of Gut microbiome atlas model msp_0310, a genome-scale metabolic model of Barnesiella sp. An22 (metagenomic species pangenome msp_0310): 5 reactions.
The model file names no subsystems; reactions are grouped by the subsystem or pathway that their identifiers have in BiGG, VMH, KEGG or MetaCyc, so a group may be only a fragment of its pathway.

1. beta-D-Galactosyl-1,4-beta-D-glucosylceramide galactohydrolase, EC 3.2.1.23
   H2O + LacCer -> beta D-Galactose + Glucocerebroside  (cytosol)

2. Acylneuraminyl hydrolase, EC 3.2.1.18
   H2O + GM4 -> Neu5Ac + Cerebroside  (cytosol)

3. Sulfatide sulfohydrolase, EC 3.1.6.1, 3.1.6.8
   H2O + Sulfatide -> Sulfate + H+ + Cerebroside  (cytosol)

4. beta-D-Galactosyl-1,4-beta-D-glucosylceramide galactohydrolase, EC 3.2.1.23
   H2O + LacCer -> Galactose + Glucocerebroside  (cytosol)

5. Digalactosylceramide galactohydrolase, EC 3.2.1.22
   H2O + Digalactosylceramide -> Galactose + Cerebroside  (cytosol)

Subsystem: Sphingolipid metabolism